Psolitum (Penicillium-GEMs): lipoate biosynthesis and incorporation (yeast)
Organism: Penicillium solitum
5 reactions and 2 genes.
The model file names no subsystems; reactions are grouped by the subsystem or pathway that their identifiers have in BiGG, VMH, KEGG or MetaCyc, so a group may be only a fragment of its pathway.

reaction | equation | compartment | EC | gene rule | PMID
no name ENZRXN-22144 | 2 S-adenosyl-L-methionine + 2 a reduced [2Fe-2S] ferredoxin + a [glycine-cleavage complex H protein] N6-octanoyl-L-lysine + 2 a sulfurated -> 2 an unsulfurated + 2 an oxidized [2Fe-2S] ferredoxin + 2 5'-deoxyadenosine + 2 L-methionine + a [glycine-cleavage complex H protein] N6-lipoyl-L-lysine | CCO-CYTOSOL | - | PENSP10T00000008634 | -
no name ENZRXN-22149 | [2-oxoglutarate dehydrogenase E2 lipoyl-carrier protein]-L-lysine + octanoyl-CoA -> H+ + coenzyme A + a [2-oxoglutarate-dehydrogenase E2 protein] N6-octanoyl-L-lysine | CCO-CYTOSOL | - | PENSP10T00000001321 | -
no name ENZRXN-22146 | a [2-oxoglutarate-dehydrogenase E2 protein] N6-octanoyl-L-lysine + 2 a sulfurated + 2 S-adenosyl-L-methionine + 2 a reduced [2Fe-2S] ferredoxin -> 2 an oxidized [2Fe-2S] ferredoxin + 2 an unsulfurated + 2 5'-deoxyadenosine + a [2-oxoglutarate dehydrogenase E2 protein] N6-lipoyl-L-lysine + 2 L-methionine | CCO-CYTOSOL | - | PENSP10T00000008634 | -
no name ENZRXN-22148 | [pyruvate dehydrogenase E2 lipoyl-carrier protein]-L-lysine + octanoyl-CoA -> H+ + coenzyme A + a [pyruvate dehydrogenase E2 protein] N6-octanoyl-L-lysine | CCO-CYTOSOL | - | PENSP10T00000001321 | -
no name ENZRXN-22145 | 2 a reduced [2Fe-2S] ferredoxin + 2 S-adenosyl-L-methionine + a [pyruvate dehydrogenase E2 protein] N6-octanoyl-L-lysine + 2 a sulfurated -> 2 an unsulfurated + 2 an oxidized [2Fe-2S] ferredoxin + 2 5'-deoxyadenosine + a [pyruvate dehydrogenase E2 protein] N6-lipoyl-L-lysine + 2 L-methionine | CCO-CYTOSOL | - | PENSP10T00000008634 | -

Genes: PENSP10T00000008634, PENSP10T00000001321